Lactobacillus plantarum subsp. argentoratensis DSM 16365 (Tjmoutinho/Lactobacillus): Exchange and demand reactions
Organism: Lactiplantibacillus argentoratensis DSM 16365
99 reactions.

Boundary reactions, extracellular, both ways: H+; L-methionine R-oxide; Pb; Glycine; L-alanylglycine; ala-L-Thr-L; ala-L-glu-L; Salicin; Cd2+; GLUM; D-Fructose; Glycerol-3-phosphate; H2O; L-Glutamate; Na+; Cu2+; D-Mannitol; Cys-Gly; GLCN; NH3; Fe2+; Maltose; Glycerol; Gly-Met; Phosphate; L-Methionine; Choline sulfate; Zn2+; Choline; ala-L-asp-L; Sucrose; Dulcose; Gly-Phe; D-Serine; L-Serine; Xylose; Ferrichrome; D-Methionine; N-Acetyl-D-glucosamine; Butyro-betaine; Gly-Cys; Ursin; XAN; Gly-Gln; Allantoin; Riboflavin; Sorbitol; D-Alanine; Cytosine; Mg; L-Malate; D-Mannose; Thiamin; L-Lactate; L-Lysine; BET; Gly-Tyr; fe3; Mn2+; Co2+; ARSENOBETAINE; L-Methionine S-oxide; 2-Oxoglutarate; Hg2+; Ala-Leu; gly-asp-L; D-Glucose; TRHL; D-Ribose; HYXN; crotonobetaine; gly-pro-L; Gly-Leu; BIOT; O2; gly-glu-L; Ala-Gln; Uracil; L-Glutamine; met-L-ala-L; gly-asn-L; K+; Ala-His; CELB; CO2; PAN; L-Valine; Lanosterol; Ca2+; Folate; Menaquinone 7; Sulfate; Nicotinamide ribonucleotide; L-Isoleucine; Spermidine; Cl-; ocdca; Heme.

Boundary reactions, cytosol, both ways: Biomass.